Organism: Fragaria vesca
Source: MapMan bin assignment (PLAZA 5.0)

Genes assigned to this bin (6):
FvH4_1g08160, FvH4_3g10080, FvH4_3g28780, FvH4_6g20510, FvH4_6g34360, FvH4_7g01120

MapMan bin: RNA biosynthesis > transcriptional regulation > NF-Y transcription factor complex > component NF-YA
Identifier: 15.5.49.1
Parent bin: RNA biosynthesis > transcriptional regulation > NF-Y transcription factor complex
